Biotin biosynthesis in Methanolacinia petrolearia DSM 11571

Genome GCF_000147875.1 (Euryarchaeota); 3 of 8 orthologous groups present.

- UbiE, Ubiquinone/menaquinone biosynthesis C-methylase UbiE/MenG (COG2226): MPET_RS00175 (WP_013327994.1, 188 aa), MPET_RS00810 (WP_013328115.1, 212 aa), MPET_RS02165 (WP_048130519.1, 212 aa), MPET_RS02230 (WP_013328392.1, 206 aa), MPET_RS02650 (WP_013328474.1, 635 aa), MPET_RS03300 (WP_013328604.1, 218 aa), MPET_RS03700 (WP_083773165.1, 112 aa), MPET_RS04530 (WP_187287583.1, 239 aa), MPET_RS04575 (WP_013328843.1, 254 aa), MPET_RS05065 (WP_013328934.1, 239 aa), MPET_RS07115 (WP_013329338.1, 286 aa), MPET_RS07150 (WP_225353793.1, 236 aa), MPET_RS07675 (WP_013329447.1, 205 aa), MPET_RS07805 (WP_013329472.1, 250 aa), MPET_RS08325 (WP_048130792.1, 256 aa), MPET_RS10040 (WP_013329914.1, 222 aa), MPET_RS12740 (WP_013330442.1, 178 aa), MPET_RS14105 (WP_225353827.1, 218 aa), MPET_RS14200 (WP_013330730.1, 275 aa), MPET_RS14675 (WP_013330439.1, 220 aa), MPET_RS14795 (WP_013328642.1, 416 aa)
- BioB, Biotin synthase (COG0502; EC 2.8.1.6): MPET_RS10080 (WP_013329922.1, 351 aa)
- BirA2, Biotin-protein ligase (COG0340; EC 6.3.4.15): MPET_RS08625 (WP_048130795.1, 326 aa)
Not found in this genome: CypX (COG2124), BioW (COG1424), BioF (COG0156), BioA (COG0161), BioD (COG0132)
